One subsystem of 2509240.3 (emmamglass/ProbioticsAndWomensHealth), a genome-scale metabolic model of Blautia faecicola: 22 reactions and 27 genes.
The model file names no subsystems; reactions are grouped by the subsystem or pathway that their identifiers have in BiGG, VMH, KEGG or MetaCyc, so a group may be only a fragment of its pathway.
Gene identifiers with a prefix, such as amim:MIM_c06300, appear to be sequence matches in KEGG and can belong to other species.

1. L-Arogenate hydro-lyase (decarboxylating), EC 4.2.1.51, 4.2.1.91
   Pretyrosine + H+ => L-Phenylalanine + H2O + CO2  (cytosol)
   Genes: amim:MIM_c06300 or bpro:PMF13cell1_04410 or haa:A5892_18630

2. Dahpsyn-Rxn.N, EC 2.5.1.54, 4.1.2.15
   H2O + Phosphoenolpyruvate + D-Erythrose4-phosphate => DAHP + Phosphate  (cytosol)
   Genes: rix:RO1_32190 or blau:DQQ01_06155

3. 3-Dehydroquinate-Synthase-Rxn.D, EC 4.2.3.4
   DAHP => 5-Dehydroquinate + Phosphate  (cytosol)
   Genes: blab:EYS05_16110

4. 3-DEHYDROQUINATE-DEHYDRATASE-RXN, EC 4.2.1.10
   5-Dehydroquinate <=> H2O + 3-Dehydroshikimate  (cytosol)
   Genes: rum:CK1_34280

5. Shikimate 5-Dehydrogenase, EC 1.1.1.25, 1.1.1.282
   Shikimate + NADP <=> 3-Dehydroshikimate + NADPH + H+  (cytosol)
   Genes: ptp:RCA23_c30470 or blab:EYS05_11230 or rto:RTO_32440

6. shikimate:NAD+ 3-oxidoreductase, EC 1.1.1.-, 1.1.1.282
   NAD + Shikimate <=> NADH + H+ + 3-Dehydroshikimate  (cytosol)
   Genes: rto:RTO_32440

7. L-quinate:NADP+ 3-oxidoreductase, EC 1.1.1.282
   Quinate + NADP <=> NADPH + H+ + 5-Dehydroquinate  (cytosol)
   Genes: rto:RTO_32440

8. L-Quinate:Nad+ 3-Oxidoreductase, EC 1.1.1.24, 1.1.1.282
   Quinate + NAD <=> 5-Dehydroquinate + NADH + H+  (cytosol)
   Genes: rto:RTO_32440

9. L-arogenate:2-oxoglutarate aminotransferase, EC 2.6.1.57, 2.6.1.78
   Oxaloacetate + Pretyrosine <=> L-Aspartate + Prephenate  (cytosol)
   Genes: mdv:C5Q96_00430

10. Prephenate Dehydratase, EC 4.2.1.51, 4.2.1.91
   Prephenate + H+ => Phenylpyruvate + H2O + CO2  (cytosol)
   Genes: amim:MIM_c06300 or bpro:PMF13cell1_04410 or haa:A5892_18630

11. Prephenate Dehydrogenase, EC 1.3.1.12
   NAD + Prephenate => NADH + CO2 + p-hydroxyphenylpyruvate  (cytosol)
   Genes: blau:DQQ01_08240

12. ATP:shikimate 3-phosphotransferase, EC 2.7.1.71
   ATP + Shikimate <=> 3-phosphoshikimate + ADP + H+  (cytosol)
   Genes: bfi:CIY_08850 or rto:RTO_32450

13. 3-Phosphoshikimate 1-Carboxyvinyltransferase, EC 2.5.1.19
   Phosphoenolpyruvate + 3-phosphoshikimate => Phosphate + 5-O--1-Carboxyvinyl-3-phosphoshikimate  (cytosol)
   Genes: rum:CK1_11630

14. Chorismate Synthase, EC 4.2.3.5
   5-O--1-Carboxyvinyl-3-phosphoshikimate => Phosphate + Chorismate  (cytosol)
   Genes: rix:RO1_05150

15. ANS, EC 4.1.3.27
   Chorismate + L-Glutamine => Pyruvate + L-Glutamate + H+ + Anthranilate  (cytosol)
   Genes: bba:Bd0234 or blab:EYS05_02165 or bxe:Bxe_A0954 or rum:CK1_37660

16. ANPRT, EC 2.4.2.18
   Anthranilate + PRPP => N-5-phosphoribosyl-anthranilate + PPi + H+  (cytosol)
   Genes: daa:AKL17_1428 or blab:EYS05_02160

17. Pra Isomerase, EC 5.3.1.24
   N-5-phosphoribosyl-anthranilate <=> 1-(2-carboxyphenylamino)-1-deoxyribulose 5-phosphate  (cytosol)
   Genes: blab:EYS05_02150

18. 1-(2-Carboxyphenylamino)-1-deoxy-D-ribulose-5-phosphate, EC 4.1.1.48
   H+ + 1-(2-carboxyphenylamino)-1-deoxyribulose 5-phosphate => H2O + CO2 + Indoleglycerol phosphate  (cytosol)
   Genes: blab:EYS05_02155

19. (1S,2R)-1-C-(Indol-3-Yl)Glycerol 3-Phosphate D-Glyceraldehyde-3-Phosphate-Lyase, EC 4.1.2.8, 4.2.1.20
   Indoleglycerol phosphate <=> Glyceraldehyde3-phosphate + indol  (cytosol)
   Genes: rum:CK1_37610 or rum:CK1_37600

20. L-Serine hydro-lyase (adding indoleglycerol-phosphate), EC 4.2.1.122, 4.2.1.20
   L-Serine + indol => L-Tryptophan + H2O  (cytosol)
   Genes: rum:CK1_37610 or rum:CK1_37600

21. Chorismate Pyruvate-Lyase (Amino-Accepting; Anthranilate-Forming), EC 4.1.3.27
   NH3 + Chorismate => H2O + Pyruvate + H+ + Anthranilate  (cytosol)
   Genes: bba:Bd0234 or blab:EYS05_02165 or bxe:Bxe_A0954 or rum:CK1_37660

22. Chorismate Mutase, EC 5.4.99.5
   Chorismate => Prephenate  (cytosol)
   Genes: rob:CK5_15800 or bpro:PMF13cell1_04410

Genes: rum:CK1_37610, rum:CK1_37600, daa:AKL17_1428, blab:EYS05_02160, bba:Bd0234, blab:EYS05_02165, bxe:Bxe_A0954, rum:CK1_37660, blab:EYS05_02150, amim:MIM_c06300, bpro:PMF13cell1_04410, haa:A5892_18630, blab:EYS05_02155, rix:RO1_32190, blau:DQQ01_06155, mdv:C5Q96_00430, rob:CK5_15800, blau:DQQ01_08240, ptp:RCA23_c30470, blab:EYS05_11230, rto:RTO_32440, bfi:CIY_08850, rto:RTO_32450, rix:RO1_05150, rum:CK1_11630, blab:EYS05_16110, rum:CK1_34280

Subsystem: Phenylalanine, tyrosine and tryptophan biosynthesis